EMBL GEMs Kosmotoga arenicorallina S304: Purine and Pyrimidine Biosynthesis
Organism: Kosmotoga arenicorallina S304
16 reactions and 14 genes.
The model file names no subsystems; reactions are grouped by the subsystem or pathway that their identifiers have in BiGG, VMH, KEGG or MetaCyc, so a group may be only a fragment of its pathway.

1. Adenylosuccinate synthase (ADSS), EC 6.3.4.4
   L-Aspartate + GTP + IMP => N6-(1,2-Dicarboxyethyl)-AMP + GDP + 2 H+ + Phosphate  (cytosol)

2. Adenylsuccinate lyase (ADSL1r), EC 4.3.2.2
   N6-(1,2-Dicarboxyethyl)-AMP <=> AMP + Fumarate  (cytosol)
   Genes: WP_068348091.1

3. Adenylosuccinate lyase (ADSL2r), EC 4.3.2.2
   (S)-2-[5-Amino-1-(5-phospho-D-ribosyl)imidazole-4-carboxamido]succinate <=> 5-Amino-1-(5-Phospho-D-ribosyl)imidazole-4-carboxamide + Fumarate  (cytosol)
   Genes: WP_068348091.1

4. Phosphoribosylaminoimidazolecarboxamide formyltransferase (AICART), EC 2.1.2.3
   10-Formyltetrahydrofolate + 5-Amino-1-(5-Phospho-D-ribosyl)imidazole-4-carboxamide <=> 5-Formamido-1-(5-phospho-D-ribosyl)imidazole-4-carboxamide + 5,6,7,8-Tetrahydrofolate  (cytosol)
   Genes: WP_068347824.1

5. IMP cyclohydrolase (IMPC), EC 3.5.4.10
   H2O + IMP <=> 5-Formamido-1-(5-phospho-D-ribosyl)imidazole-4-carboxamide  (cytosol)
   Genes: WP_068347824.1

6. Aminoimidazole riboside kinase (AIRSK)
   ATP + Aminoimidazole-riboside => ADP + 5-amino-1-(5-phospho-D-ribosyl)imidazole + H+  (cytosol)

7. Aspartate carbamoyltransferase (ASPCT), EC 2.1.3.2
   L-Aspartate + Carbamoyl phosphate => N-Carbamoyl-L-aspartate + H+ + Phosphate  (cytosol)
   Genes: WP_068345465.1

8. Dihydroorotase (DHORTS), EC 3.5.2.3
   (S)-Dihydroorotate + H2O <=> N-Carbamoyl-L-aspartate + H+  (cytosol)
   Genes: WP_068345463.1

9. CTP synthase (glutamine) (CTPS2), EC 6.3.4.2
   ATP + L-Glutamine + H2O + UTP => ADP + CTP + L-Glutamate + 2 H+ + Phosphate  (cytosol)
   Genes: WP_068347764.1

10. Dihydoorotic acid dehydrogenase  irreversible (DHORDi), EC 1.3.99.11
   (S)-Dihydroorotate + O2 => Hydrogen peroxide + Orotate  (cytosol)
   Genes: WP_068345459.1 and WP_068345461.1

11. Orotate phosphoribosyltransferase (ORPT), EC 2.4.2.10
   Orotidine 5'-phosphate + Diphosphate <=> Orotate + 5-Phospho-alpha-D-ribose 1-diphosphate  (cytosol)
   Genes: WP_068345457.1

12. IMP dehydrogenase (IMPD), EC 1.1.1.205
   H2O + IMP + NAD+ => H+ + NADH + Xanthosine 5'-phosphate  (cytosol)
   Genes: WP_068345619.1 or WP_068348733.1

13. GMP synthase (GMPS), EC 6.3.5.2
   ATP + Ammonium + Xanthosine 5'-phosphate => AMP + GMP + 2 H+ + Diphosphate  (cytosol)
   Genes: WP_068345252.1

14. GMP synthase (GMPS2), EC 6.3.5.2
   ATP + L-Glutamine + H2O + Xanthosine 5'-phosphate => AMP + L-Glutamate + GMP + 2 H+ + Diphosphate  (cytosol)
   Genes: WP_068345252.1 or WP_068345849.1

15. Orotidine-5'-phosphate decarboxylase (OMPDC), EC 4.1.1.23
   H+ + Orotidine 5'-phosphate => CO2 + UMP  (cytosol)
   Genes: WP_084251371.1

16. Phosphoribosylaminoimidazolesuccinocarboxamide synthase (PRASCSi), EC 6.3.2.6
   5-amino-1-(5-phospho-D-ribosyl)imidazole-4-carboxylate + L-Aspartate + ATP => (S)-2-[5-Amino-1-(5-phospho-D-ribosyl)imidazole-4-carboxamido]succinate + ADP + H+ + Phosphate  (cytosol)
   Genes: WP_068347219.1

Genes: WP_068348091.1, WP_068347824.1, WP_068345465.1, WP_068347764.1, WP_068345459.1, WP_068345461.1, WP_068345463.1, WP_068345252.1, WP_068345849.1, WP_068345619.1, WP_068348733.1, WP_084251371.1, WP_068345457.1, WP_068347219.1